L-arginine biosynthesis in Faecalicoccus pleomorphus

Class: Amino-acid biosynthesis. Proteins placed by automatic annotation (unreviewed entries).

Sub-pathway: N(2)-acetyl-L-ornithine from L-glutamate
Step 1 of 4: amino-acid N-acetyltransferase (EC 2.3.1.1); glutamate N-acetyltransferase (EC 2.3.1.35). Genes: argJ (NCTC11087_00677, A0A380LIS2)
  L-glutamate + acetyl-CoA = N-acetyl-L-glutamate + CoA + H(+) [RHEA:24292]
  N(2)-acetyl-L-ornithine + L-glutamate = N-acetyl-L-glutamate + L-ornithine [RHEA:15349]
Step 2 of 4: acetylglutamate kinase (EC 2.7.2.8). Genes: argB (NCTC11087_00676, A0A380LKK4)
  N-acetyl-L-glutamate + ATP = N-acetyl-L-glutamyl 5-phosphate + ADP [RHEA:14629]
Step 4 of 4: acetylornithine transaminase (EC 2.6.1.11). Genes: argD (NCTC11087_00675, A0A380LLX2)
  N(2)-acetyl-L-ornithine + 2-oxoglutarate = N-acetyl-L-glutamate 5-semialdehyde + L-glutamate [RHEA:18049]

Sub-pathway: carbamoyl phosphate from bicarbonate
Step 1 of 1: carbamoyl-phosphate synthase (glutamine-hydrolyzing) (EC 6.3.5.5). Genes: carA (NCTC11087_01865, A0A380LSU6)
  hydrogencarbonate + L-glutamine + 2 ATP + H2O = carbamoyl phosphate + L-glutamate + 2 ADP + phosphate + 2 H(+) [RHEA:18633]
  L-glutamine + H2O = L-glutamate + NH4(+) [RHEA:15889]
Step 1 of 1: carbamoyl-phosphate synthase (glutamine-hydrolyzing) (EC 6.3.5.5); carbamoyl-phosphate synthase (ammonia) (EC 6.3.4.16). Genes: carB_2 (NCTC11087_01866, A0A380LNW2)
  hydrogencarbonate + L-glutamine + 2 ATP + H2O = carbamoyl phosphate + L-glutamate + 2 ADP + phosphate + 2 H(+) [RHEA:18633]
  hydrogencarbonate + NH4(+) + 2 ATP = carbamoyl phosphate + 2 ADP + phosphate + 2 H(+) [RHEA:18029]

Sub-pathway: L-arginine from L-ornithine and carbamoyl phosphate
Step 2 of 3: argininosuccinate synthase (EC 6.3.4.5). Genes: argG (NCTC11087_00680, A0A380LKP9)
  L-citrulline + L-aspartate + ATP = 2-(N(omega)-L-arginino)succinate + AMP + diphosphate + H(+) [RHEA:10932]
Step 3 of 3: argininosuccinate lyase (EC 4.3.2.1). Genes: argH (NCTC11087_00679, A0A380LPP5)
  2-(N(omega)-L-arginino)succinate = fumarate + L-arginine [RHEA:24020]
